Dimethylallyl diphosphate biosynthesis in [Pasteurella] mairii

Class: Isoprenoid biosynthesis. Proteins placed by automatic annotation (unreviewed entries).

Sub-pathway: dimethylallyl diphosphate from (2E)-4-hydroxy-3-methylbutenyl diphosphate
Step 1 of 1: 4-hydroxy-3-methylbut-2-enyl diphosphate reductase (EC 1.17.7.4). Genes: ispH (NCTC10699_01463, A0A379B5R6)
  dimethylallyl diphosphate + 2 oxidized [2Fe-2S]-[ferredoxin] + H2O = (2E)-4-hydroxy-3-methylbut-2-enyl diphosphate + 2 reduced [2Fe-2S]-[ferredoxin] + 2 H(+) [RHEA:24825]
  isopentenyl diphosphate + 2 oxidized [2Fe-2S]-[ferredoxin] + H2O = (2E)-4-hydroxy-3-methylbut-2-enyl diphosphate + 2 reduced [2Fe-2S]-[ferredoxin] + 2 H(+) [RHEA:24488]
